One subsystem of EMBL GEMs Xanthomonas gardneri ICMP7383, a genome-scale metabolic model of Xanthomonas gardneri ICMP7383: 4 reactions and 4 genes.
The model file names no subsystems; reactions are grouped by the subsystem or pathway that their identifiers have in BiGG, VMH, KEGG or MetaCyc, so a group may be only a fragment of its pathway.

1. Xylanase (endo-acting) (extracellular)
   H2O + Xylan (12 backbone units, 3 glcur side chain) -> Xylan (4 backbone units, 1 glcur side chain) + Xylan (8 backbone units, 2 glcur side chain)  (extracellular space)
   Genes: WP_074056356.1 or WP_074058707.1

2. Xylanase (endo-acting) (extracellular)
   H2O + Xylan (8 backbone units, 2 glcur side chain) -> 2 Xylan (4 backbone units, 1 glcur side chain)  (extracellular space)
   Genes: WP_074056356.1 or WP_074058707.1

3. Exo-xylosidase
   2 H2O + Xylotriose <-> 3 D-Xylose  (cytosol)
   Genes: XJ27_RS15515 [WP_074056364_1] or WP_074057110.1

4. Exo-xylosidase
   H2O + Xylobiose <-> 2 D-Xylose  (cytosol)
   Genes: XJ27_RS15515 [WP_074056364_1] or WP_074057110.1

Subsystem: Xylan Metabolism